KDO(2)-lipid A biosynthesis in Candidatus Thiodiazotropha endolucinida

Class: Glycolipid biosynthesis. Proteins placed by automatic annotation (unreviewed entries).

Sub-pathway: KDO(2)-lipid A from CMP-3-deoxy-D-manno-octulosonate and lipid IV(A)
Step 3 of 4: Kdo2-lipid IVA acyltransferase (EC 2.3.1.241). Genes: htrB_1 (CODIS_17330, A0A7Z0VLN2)
  an alpha-Kdo-(2->4)-alpha-Kdo-(2->6)-lipid IVA + a fatty acyl-[ACP] = an alpha-Kdo-(2->4)-alpha-Kdo-(2->6)-(acyl)-lipid IVA + holo-[ACP] [RHEA:69396]

Not placed at a step:
Other members. Genes: acpP (CODIS_31900, A0A7Z0VJ39)
